CTP biosynthesis via de novo pathway in Streptococcus symci

Class: Pyrimidine metabolism. Proteins placed by automatic annotation (unreviewed entries).

Sub-pathway: UDP from UMP (UMPK route)
Step 1 of 1: UMP kinase (EC 2.7.4.22). Genes: pyrH (FJN11_03710, A0A501PF72)
  UMP + ATP = UDP + ADP [RHEA:24400]

Sub-pathway: CTP from UDP
Step 2 of 2: CTP synthase (glutamine hydrolyzing) (EC 6.3.4.2). Genes: pyrG (FJN11_08280, A0A501P881)
  UTP + L-glutamine + ATP + H2O = CTP + L-glutamate + ADP + phosphate + 2 H(+) [RHEA:26426]
  UTP + NH4(+) + ATP = CTP + ADP + phosphate + 2 H(+) [RHEA:16597]
  L-glutamine + H2O = L-glutamate + NH4(+) [RHEA:15889]
